One subsystem of 371142.5 (emmamglass/ProbioticsAndWomensHealth), a genome-scale metabolic model of Sphingobacterium daejeonense: 3 reactions and 1 gene.
The model file names no subsystems; reactions are grouped by the subsystem or pathway that their identifiers have in BiGG, VMH, KEGG or MetaCyc, so a group may be only a fragment of its pathway.
Gene identifiers with a prefix, such as sdj:NCTC13534_02052, appear to be sequence matches in KEGG and can belong to other species.

1. rxn07804, EC 1.-.-.-
   Trinitrotoluene + 2 NADPH + 2 H+ <-> 4-Hydroxylamino-2,6-dinitrotoluene + H2O + 2 NADP  (cytosol)
   Genes: sdj:NCTC13534_02052

2. rxn07807, EC 1.-.-.-
   2 NADH + 2 H+ + Trinitrotoluene <-> H2O + 2 NAD + 4-Hydroxylamino-2,6-dinitrotoluene  (cytosol)
   Genes: sdj:NCTC13534_02052

3. rxn07832, EC 1.-.-.-
   2 NADH + 2 H+ + Trinitrotoluene <-> 2-Hydroxylamino-4,6-dinitrotoluene + H2O + 2 NAD  (cytosol)
   Genes: sdj:NCTC13534_02052

Subsystem: Nitrotoluene degradation